A KEGG organism pathway
Organism: Streptococcus gwangjuensis (Prokaryotes > Bacteria > Bacilli > Streptococcus)
Derived from the reference map by orthology, which does not show that the pathway is active here.

## Genes
* D7D53_03980: enolase [K01689; EC 4.2.1.11]
* pnp (D7D53_01170): polyribonucleotide nucleotidyltransferase [K00962; EC 2.7.7.8]
* rnr (D7D53_03350): ribonuclease R [K12573; EC 3.1.13.1]
* D7D53_01605: DEAD/DEAH box helicase [K05592; EC 5.6.2.7]
* D7D53_01015: ribonuclease Y [K18682; EC 3.1.-.-]
* D7D53_01390: ribonuclease J [K12574; EC 3.1.-.-]
* D7D53_09600: ribonuclease J [K12574; EC 3.1.-.-]
* pfkA (D7D53_03500): 6-phosphofructokinase [K00850; EC 2.7.1.11]
* dnaK (D7D53_07130): molecular chaperone DnaK [K04043]
* groL (D7D53_06825): chaperonin GroEL [K04077; EC 5.6.1.7]

The pathway described above: RNA degradation - Streptococcus gwangjuensis
KEGG pathway sgw03018
Class: Genetic Information Processing > Folding, sorting and degradation

The correct processing, quality control and turnover of cellular RNA molecules are critical to many aspects in the expression of genetic information. In eukaryotes, two major pathways of mRNA decay exist and both pathways are initiated by poly(A) shortening of the mRNA. In the 5' to 3' pathway, this is followed by decapping which then permits the 5' to 3' exonucleolytic degradation of transcripts. In the 3' to 5' pathway, the exosome, a large multisubunit complex, plays a key role. The exosome exists in archaeal cells, too. In bacteria, endoribonuclease E, a key enzyme involved in RNA decay and processing, organizes a protein complex called degradosome. RNase E or R interacts with the phosphate-dependent exoribonuclease polynucleotide phosphorylase, DEAD-box helicases, and additional factors in the RNA-degrading complex.
